Protein translocation > endoplasmic reticulum > co-translational insertion system > SRP (signal recognition particle) complex > component SRP54
Carica papaya, MapMan bin assignment (PLAZA 5.0)

Identifier: 23.3.1.1.5
Parent bin: Protein translocation > endoplasmic reticulum > co-translational insertion system > SRP (signal recognition particle) complex

Genes assigned to this bin (1):
- Cpa.g.sc167.7
